Protein glycosylation in Methanocella arvoryzae MRE50

Class: Protein modification. Proteins placed by automatic annotation (unreviewed entries).

Other members. Genes: LRC558 (Q0W803), LRC541 (Q0W817), LRC539 (Q0W818)
